Adenosylcobalamin biosynthesis in Pyrococcus furiosus DSM 3638

Class: Cofactor biosynthesis. Proteins placed by automatic annotation (unreviewed entries).

Sub-pathway: adenosylcobalamin from cob(II)yrinate a,c-diamide
Step 7 of 7: adenosylcobinamide-GDP ribazoletransferase (EC 2.7.8.26). Genes: cobS (PF0836, Q8U2J8)
  alpha-ribazole + adenosylcob(III)inamide-GDP = adenosylcob(III)alamin + GMP + H(+) [RHEA:16049]
  alpha-ribazole 5'-phosphate + adenosylcob(III)inamide-GDP = adenosylcob(III)alamin 5'-phosphate + GMP + H(+) [RHEA:23560]
